# Cell cycle organisation > cytokinesis > cell-plate formation > phragmoplastin (DRP1)

Organism: Digitaria exilis
Source: MapMan bin assignment (PLAZA 5.0)

Genes assigned to this bin (10):
Dexi9B01G0027360, Dexi3A01G0016860, Dexi9A01G0028480, Dexi6B01G0009660, Dexi2B01G0011960, Dexi3B01G0017280, Dexi9A01G0011330, Dexi5B01G0023710, Dexi9B01G0010870, Dexi2A01G0012770

Identifier: 13.4.2.6
Parent bin: Cell cycle organisation > cytokinesis > cell-plate formation
